Inorganic Ion Transport and Metabolism in unicellular cyanobacterium SU2
Subsystem of EMBL GEMs unicellular cyanobacterium SU2, a genome-scale metabolic model of unicellular cyanobacterium SU2. It holds 25 reactions and 32 genes.
The model file names no subsystems; reactions are grouped by the subsystem or pathway that their identifiers have in BiGG, VMH, KEGG or MetaCyc, so a group may be only a fragment of its pathway.

1. Calcium (Ca+2) transport out via proton antiport (periplasm) (CA2t3pp)
   Calcium [cytosol] + H+ [periplasm] → H+ [cytosol] + Calcium [periplasm]
   Genes: WP_085433362.1

2. Calcium / sodium antiporter (1:1) (CAt6pp)
   Calcium [cytosol] + Sodium [periplasm] ⇌ Sodium [cytosol] + Calcium [periplasm]
   Genes: WP_085434257.1

3. Cuprous Oxidase (Cu+1) (CU1Opp), EC 1.16.3
   4 Cu+ + 4 H+ + O2 → 4 Cu2+ + 2 H2O  (periplasm)
   Genes: WP_085435500.1

4. Copper (Cu+2) ABC transporter (periplasm) (CU2abcpp), EC 3.6.3.4
   ATP [cytosol] + Cu2+ [cytosol] + H2O [cytosol] → ADP [cytosol] + H+ [cytosol] + Phosphate [cytosol] + Cu2+ [periplasm]
   Genes: WP_085434891.1

5. FMNH2-dependent monooxygenase (methanesulfonate) (FDMO2), EC 1.14.14.5
   Reduced FMN + Methanesulfonate + O2 → Formaldehyde + FMN + H+ + H2O + Sulfite  (cytosol)

6. Iron (II) transport via ABC system (periplasm) (FE2abcpp)
   ATP [cytosol] + H2O [cytosol] + Fe2+ [periplasm] → ADP [cytosol] + Fe2+ [cytosol] + H+ [cytosol] + Phosphate [cytosol]
   Genes: WP_085432740.1 or WP_085433339.1

7. Ferroxidase (FEROpp), EC 1.16.3.1
   4 Fe2+ + 4 H+ + O2 → 4 Fe3+ + 2 H2O  (periplasm)
   Genes: WP_085435500.1

8. Iron (III) transport via ABC system (periplasm to cytoplasm) (FE3abcpp), EC 3.6.3.30
   ATP [cytosol] + H2O [cytosol] + Fe3+ [periplasm] → ADP [cytosol] + Fe3+ [cytosol] + H+ [cytosol] + Phosphate [cytosol]
   Genes: WP_085432563.1 and WP_085436742.1 and WP_085436889.1

9. Potassium transport in via proton symport (periplasm) (Kt2pp)
   H+ [periplasm] + Potassium [periplasm] → H+ [cytosol] + Potassium [cytosol]
   Genes: WP_085434112.1 or (WP_085434220.1 and WP_085434709.1 and WP_085435000.1)

10. Magnesium (Mg+2) transport in/out via proton antiport (periplasm) (MG2t3_2pp)
   2 H+ [cytosol] + Magnesium [periplasm] ⇌ Magnesium [cytosol] + 2 H+ [periplasm]

11. Magnesium (Mg+2) ABC transporter (ubtake, periplasm) (MG2uabcpp), EC 3.6.3.2
   ATP [cytosol] + H2O [cytosol] + Magnesium [periplasm] → ADP [cytosol] + H+ [cytosol] + Magnesium [cytosol] + Phosphate [cytosol]
   Genes: WP_085433126.1 or WP_085433694.1 or WP_085435847.1

12. Manganese (Mn+2) transport out via proton antiport (periplasm) (MN2t3pp)
   Mn2+ [cytosol] + H+ [periplasm] → H+ [cytosol] + Mn2+ [periplasm]
   Genes: WP_085434953.1

13. Nitrious oxide transport (diffusion) (N2Otpp)
   Nitrous oxide [periplasm] ⇌ Nitrous oxide [cytosol]
   Genes: none (spontaneous)

14. Sodium transport out via proton antiport (cytoplasm to periplasm) (NAt3pp)
   Sodium [cytosol] + H+ [periplasm] → H+ [cytosol] + Sodium [periplasm]
   Genes: WP_085433125.1 or WP_085433712.1 or WP_085434384.1 or WP_085436846.1

15. Ammonia reversible transport (periplasm) (NH4tpp)
   Ammonium [periplasm] ⇌ Ammonium [cytosol]
   Genes: none (spontaneous)

16. O2 transport via diffusion (periplasm) (O2tpp)
   O2 [periplasm] ⇌ O2 [cytosol]
   Genes: none (spontaneous)

17. Phosphate transport via ABC system (uptake, periplasm) (PIuabcpp), EC 3.6.3.27
   ATP [cytosol] + H2O [cytosol] + Phosphate [periplasm] → ADP [cytosol] + H+ [cytosol] + 2 Phosphate [cytosol]
   Genes: (WP_085433451.1 and WP_085435812.1 and WP_085435814.1 and WP_085435815.1) or (WP_085435294.1 and WP_085435295.1 and WP_085435296.1 and WP_085435297.1) or (WP_085435294.1 and WP_085435295.1 and WP_085435296.1 and WP_085435816.1)

18. Cobalt (Co+2) ABC transporter (periplasm) (COBALT2abcpp)
   ATP [cytosol] + Co2+ [cytosol] + H2O [cytosol] → ADP [cytosol] + H+ [cytosol] + Phosphate [cytosol] + Co2+ [periplasm]
   Genes: WP_085435318.1

19. Cobalt transport in via permease (no H+) (COBALT2tpp)
   Co2+ [periplasm] → Co2+ [cytosol]

20. Cobalt (Co+2) transport out via proton antiport (periplasm) (COBALT2t3pp)
   Co2+ [cytosol] + H+ [periplasm] → H+ [cytosol] + Co2+ [periplasm]
   Genes: WP_085434953.1

21. Nickle (Ni+2) transport out via proton antiport (periplasm) (NI2t3pp)
   Nickel [cytosol] + H+ [periplasm] → H+ [cytosol] + Nickel [periplasm]
   Genes: WP_085434953.1

22. Nickel (+2) transport in via permease (no H+) (NI2tpp)
   Nickel [periplasm] → Nickel [cytosol]

23. Zinc (Zn+2) ABC transporter, efflux (periplasm) (ZN2abcpp), EC 3.6.3.5
   ATP [cytosol] + H2O [cytosol] + Zinc [cytosol] → ADP [cytosol] + H+ [cytosol] + Phosphate [cytosol] + Zinc [periplasm]
   Genes: WP_085432743.1

24. Zinc transport in via permease (no H+) (ZN2tpp)
   Zinc [periplasm] → Zinc [cytosol]

25. Zinc (Zn+2) transport out via proton antiport (periplasm) (ZN2t3pp)
   Zinc [cytosol] + H+ [periplasm] → H+ [cytosol] + Zinc [periplasm]
   Genes: WP_085434953.1

Genes: WP_085433362.1, WP_085434257.1, WP_085435318.1, WP_085434953.1, WP_085435500.1, WP_085434891.1, WP_085432740.1, WP_085433339.1, WP_085432563.1, WP_085436742.1, WP_085436889.1, WP_085434112.1, WP_085434220.1, WP_085434709.1, WP_085435000.1, WP_085433126.1, WP_085433694.1, WP_085435847.1, WP_085433125.1, WP_085433712.1, WP_085434384.1, WP_085436846.1, WP_085433451.1, WP_085435812.1, WP_085435814.1, WP_085435815.1, WP_085435294.1, WP_085435295.1, WP_085435296.1, WP_085435297.1, WP_085435816.1, WP_085432743.1